L-lysine degradation via saccharopine pathway in Leptospira hartskeerlii

Class: Amino-acid degradation. Proteins placed by automatic annotation (unreviewed entries).

Sub-pathway: glutaryl-CoA from L-lysine
Step 6 of 6: dihydrolipoyllysine-residue succinyltransferase (EC 2.3.1.61). Genes: CH357_18015 (A0A2M9X8J8)
  N(6)-[(R)-dihydrolipoyl]-L-lysyl-[protein] + succinyl-CoA = N(6)-[(R)-S(8)-succinyldihydrolipoyl]-L-lysyl-[protein] + CoA [RHEA:15213]
